Organism: Onychorhynchus coronatus. Proteins placed by automatic annotation (unreviewed entries).

Sub-pathway: S-adenosyl-L-methionine from L-methionine
Step 1 of 1: methionine adenosyltransferase (EC 2.5.1.6). Genes: Mat1a_0 (ONYCOR_R02175, A0A7K5ZNS7), Mat1a_1 (ONYCOR_R10274, A0A7K6AAN1), Mat2a (ONYCOR_R00897, A0A7K6AC41)
  L-methionine + ATP + H2O = S-adenosyl-L-methionine + phosphate + diphosphate [RHEA:21080]

Not placed at a step:
Other members. Genes: Mat2b (ONYCOR_R03272, A0A7K5ZMA8)

Pathway: S-adenosyl-L-methionine biosynthesis (amino-acid biosynthesis) in Onychorhynchus coronatus.
